L-valine biosynthesis in Myroides marinus

Class: Amino-acid biosynthesis. Proteins placed by automatic annotation (unreviewed entries).

Sub-pathway: L-valine from pyruvate
Step 4 of 4: branched-chain-amino-acid transaminase (EC 2.6.1.42). Genes: AV926_07560 (A0A161S9C4)
  L-valine + 2-oxoglutarate = 3-methyl-2-oxobutanoate + L-glutamate [RHEA:24813]
  L-isoleucine + 2-oxoglutarate = (S)-3-methyl-2-oxopentanoate + L-glutamate [RHEA:24801]
  L-leucine + 2-oxoglutarate = 4-methyl-2-oxopentanoate + L-glutamate [RHEA:18321]
